# DNA damage response > DNA repair polymerase activities > DNA polymerase zeta heterodimer

Organism: Medicago truncatula
Source: MapMan bin assignment (PLAZA 5.0)

DNA damage response > DNA repair polymerase activities > DNA polymerase zeta heterodimer > catalytic subunit REV3 (1):
Medtr7g113380

DNA damage response > DNA repair polymerase activities > DNA polymerase zeta heterodimer > processivity subunit REV7 (1):
Medtr2g069340

Identifier: 14.2.6
Parent bin: DNA damage response > DNA repair polymerase activities
Child terms with annotated genes: DNA damage response > DNA repair polymerase activities > DNA polymerase zeta heterodimer > catalytic subunit REV3 (1); DNA damage response > DNA repair polymerase activities > DNA polymerase zeta heterodimer > processivity subunit REV7 (1)
